Organism: Aphanomyces stellatus. Proteins placed by automatic annotation (unreviewed entries).

Sub-pathway: succinyl-CoA from propanoyl-CoA
Step 1 of 3: propionyl-CoA carboxylase (EC 6.4.1.3). Genes: Aste57867_900 (ASTE57867_900, A0A485K927)
  propanoyl-CoA + hydrogencarbonate + ATP = (S)-methylmalonyl-CoA + ADP + phosphate + H(+) [RHEA:23720]
  butanoyl-CoA + hydrogencarbonate + ATP = (2S)-ethylmalonyl-CoA + ADP + phosphate + H(+) [RHEA:59520]

Pathway: propanoyl-CoA degradation (metabolic intermediate metabolism) in Aphanomyces stellatus.
